Urate degradation in Hypsizygus marmoreus

Class: Purine metabolism. Proteins placed by automatic annotation (unreviewed entries).

Sub-pathway: (S)-allantoin from urate
Step 1 of 3: factor independent urate hydroxylase (EC 1.7.3.3). Genes: uaZ_2 (Hypma_014591, A0A369JDW2), uaZ_0 (Hypma_009913, A0A369JP27)
  urate + O2 + H2O = 5-hydroxyisourate + H2O2 [RHEA:21368]

Not placed at a step:
Other members. Genes: uaZ_3 (Hypma_002967, A0A369JAB8), Hypma_009936 (A0A369JLL9), uaZ_1 (Hypma_009935, A0A369JPE8), Hypma_009915 (A0A369JTF9)
